Organism: Rattus norvegicus (translated from human by orthology)
Evidence: text mining, prediction, high-throughput screens or automatic expansion of pathway diagrams; not curated as such by hand

Text-mined or predicted regulation:
A0A8I6GCP2 acts on [this gene product] [NetworKIN; PMID 17570479]
Cdk2 acts on [this gene product] [NetworKIN; PMID 17570479]
Egf acts on [this gene product] [BEL-Large-Corpus; PMID 17081983]
Gsk3b acts on [this gene product] [NetworKIN; PMID 17570479]
Prkacb acts on [this gene product] [NetworKIN; PMID 17570479]
Cebpb (CCAAT/enhancer-binding protein beta) induces transcription of [this gene product] [ExTRI; PMID 11825899]
E2f4 regulates transcription of [this gene product] [PAZAR, DoRothEA confidence D; PMID 21247883]
Egr1 induces transcription of [this gene product] [ExTRI, JASPAR, PAZAR, DoRothEA confidence C; PMID 23248776]
Gata2 (Endothelial transcription factor GATA-2) regulates transcription of [this gene product] [PAZAR, DoRothEA confidence D; PMID 21808000]
Nr4a1 (Nuclear receptor subfamily 4 group A member 1) induces transcription of [this gene product] [ExTRI; PMID 16223362]
Tal1 regulates transcription of [this gene product] [PAZAR, DoRothEA confidence D; PMID 21795385]
Ybx1 induces transcription of [this gene product] [ExTRI; PMID 19036157]
Ybx1l1 induces transcription of [this gene product] [ExTRI; PMID 19036157]
Transcription factors without a cited paper, each regulates transcription of [this gene product]: A0A8I5ZMQ8, Esr1, Fos, Foxa1, Hnf4a, Mitf, Tfap2c [PAZAR, DoRothEA confidence D]; A6KC47 [ARACNe-GTEx, PAZAR, DoRothEA confidence D]; Batf [ENCODE-distal]; Bhlhe40, Lyl1, Neurod1, Nfkb1, Prdm14, Rara, Rela, Tcf3, Thap1 [ReMap, DoRothEA confidence D]; Ebf1 [ENCODE-proximal]; Ets1 [HOCOMOCO, PAZAR, DoRothEA confidence C]; Nfkb2, Relb [HOCOMOCO, ReMap, DoRothEA confidence C]; Spi1 [ARACNe-GTEx, ENCODE-distal, ENCODE-proximal, JASPAR, PAZAR, DoRothEA confidence B]; Tp53 [RegNetwork, TRED, DoRothEA confidence D]; Zfp263 [PAZAR, ReMap, DoRothEA confidence B]

Target: Rps6ka1
Identifier: A0A8I6AP54